# Citrate cycle (TCA cycle) - Billgrantia sulfidoxydans
KEGG pathway hsx00020
Organism: Billgrantia sulfidoxydans (Prokaryotes > Bacteria > other Gammaproteobacteria > Billgrantia)
Projected from a reference pathway through KEGG orthologs, so not all of it need apply to this organism.
Class: Metabolism > Carbohydrate metabolism

The citrate cycle (TCA cycle, Krebs cycle) is an important aerobic pathway for the final steps of the oxidation of carbohydrates and fatty acids. The cycle starts with acetyl-CoA, the activated form of acetate, derived from glycolysis and pyruvate oxidation for carbohydrates and from beta oxidation of fatty acids. The two-carbon acetyl group in acetyl-CoA is transferred to the four-carbon compound of oxaloacetate to form the six-carbon compound of citrate. In a series of reactions two carbons in citrate are oxidized to CO2 and the reaction pathway supplies NADH for use in the oxidative phosphorylation and other metabolic processes. The pathway also supplies important precursor metabolites including 2-oxoglutarate. At the end of the cycle the remaining four-carbon part is transformed back to oxaloacetate. According to the genome sequence data, many organisms seem to lack genes for the full cycle, but contain genes for specific segments.

Citrate cycle (TCA cycle, Krebs cycle) (module M00009, complete in this genome):
Step 1: Acetyl-CoA + Oxaloacetate <=> Citrate. Citrate + CoA <=> Acetyl-CoA + H2O + Oxaloacetate (R00351, EC 2.3.3.1, 2.3.3.5). Catalysed by citrate synthase: gltA (HNO51_06495); 2-methylcitrate synthase: prpC (HNO51_14170).
Step 2: Citrate <=> Isocitrate. Citrate <=> cis-Aconitate + H2O (R01325, EC 4.2.1.3). Catalysed by aconitate hydratase: acnA (HNO51_02440), HNO51_07065; aconitate hydratase 2 / 2-methylisocitrate dehydratase: acnB (HNO51_09690). Then: Isocitrate <=> cis-Aconitate + H2O (R01900, EC 4.2.1.3). Catalysed by aconitate hydratase: acnA, HNO51_07065; aconitate hydratase 2 / 2-methylisocitrate dehydratase: acnB. Alternatively: Citrate <=> Isocitrate (R01324, EC 4.2.1.3). Catalysed by aconitate hydratase: acnA, HNO51_07065; aconitate hydratase 2 / 2-methylisocitrate dehydratase: acnB.
Step 3: Isocitrate => 2-Oxoglutarate. Isocitrate + NADP+ <=> Oxalosuccinate + NADPH + H+ (R01899, EC 1.1.1.42). Catalysed by isocitrate dehydrogenase: icd (HNO51_06780). Then: Oxalosuccinate <=> 2-Oxoglutarate + CO2 (R00268, EC 1.1.1.42). Catalysed by isocitrate dehydrogenase: icd. Alternatively: Isocitrate + NADP+ <=> 2-Oxoglutarate + CO2 + NADPH + H+ (R00267, EC 1.1.1.42). Catalysed by isocitrate dehydrogenase: icd.
Step 4: 2-Oxoglutarate + Enzyme N6-(lipoyl)lysine => [Dihydrolipoyllysine-residue succinyltransferase] S-succinyldihydrolipoyllysine. 2-Oxoglutarate + Thiamin diphosphate <=> 3-Carboxy-1-hydroxypropyl-ThPP + CO2 (R00621, EC 1.2.4.2). Catalysed by 2-oxoglutarate dehydrogenase E1 component: HNO51_06520. Then: 3-Carboxy-1-hydroxypropyl-ThPP + Enzyme N6-(lipoyl)lysine <=> [Dihydrolipoyllysine-residue succinyltransferase] S-succinyldihydrolipoyllysine + Thiamin diphosphate (R03316, EC 1.2.4.2). Catalysed by 2-oxoglutarate dehydrogenase E1 component: HNO51_06520. Alternatively: 2-Oxoglutarate + Enzyme N6-(lipoyl)lysine <=> [Dihydrolipoyllysine-residue succinyltransferase] S-succinyldihydrolipoyllysine + CO2 (R01700, EC 1.2.4.2). Catalysed by 2-oxoglutarate dehydrogenase E1 component: HNO51_06520.
Step 5: [Dihydrolipoyllysine-residue succinyltransferase] S-succinyldihydrolipoyllysine <=> Succinyl-CoA + Enzyme N6-(dihydrolipoyl)lysine. Succinyl-CoA + Enzyme N6-(dihydrolipoyl)lysine <=> CoA + [Dihydrolipoyllysine-residue succinyltransferase] S-succinyldihydrolipoyllysine (R02570, EC 2.3.1.61). Catalysed by 2-oxoglutarate dehydrogenase E2 component (dihydrolipoamide succinyltransferase): odhB (HNO51_06525).
Step 6: Enzyme N6-(dihydrolipoyl)lysine <=> Enzyme N6-(lipoyl)lysine. Enzyme N6-(dihydrolipoyl)lysine + NAD+ <=> Enzyme N6-(lipoyl)lysine + NADH + H+ (R07618, EC 1.8.1.4). Catalysed by dihydrolipoyl dehydrogenase: HNO51_03375, lpdA (HNO51_06530).
Step 7: Succinyl-CoA <=> Succinate. ATP + Succinate + CoA <=> ADP + Orthophosphate + Succinyl-CoA (R00405, EC 6.2.1.5). Catalysed by succinyl-CoA synthetase alpha subunit: sucD (HNO51_06540); succinyl-CoA synthetase beta subunit: sucC (HNO51_06535).
Step 8: Succinate <=> Fumarate. Quinone + Succinate <=> Hydroquinone + Fumarate (R02164, EC 1.3.5.1). Catalysed by succinate dehydrogenase flavoprotein subunit: HNO51_06510; succinate dehydrogenase iron-sulfur subunit: HNO51_01035, HNO51_06515; succinate dehydrogenase cytochrome b subunit: sdhC (HNO51_06500); succinate dehydrogenase membrane anchor subunit: sdhD (HNO51_06505).
Step 9: Fumarate <=> (S)-Malate. (S)-Malate <=> Fumarate + H2O (R01082, EC 4.2.1.2). Catalysed by fumarate hydratase, class I: HNO51_10850; fumarate hydratase, class II: HNO51_09395.
Step 10: (S)-Malate <=> Oxaloacetate. (S)-Malate + NAD+ <=> Oxaloacetate + NADH + H+ (R00342, EC 1.1.1.37). Catalysed by malate dehydrogenase: HNO51_15080.

Pyruvate oxidation, pyruvate => acetyl-CoA (module M00307, complete in this genome):
Step 1: Pyruvate + Thiamin diphosphate => 2-(alpha-Hydroxyethyl)thiamine diphosphate. Pyruvate + Thiamin diphosphate <=> 2-(alpha-Hydroxyethyl)thiamine diphosphate + CO2 (R00014, EC 1.2.4.1). Catalysed by pyruvate dehydrogenase E1 component: aceE (HNO51_04265).
Step 2: 2-(alpha-Hydroxyethyl)thiamine diphosphate + Enzyme N6-(lipoyl)lysine <=> [Dihydrolipoyllysine-residue acetyltransferase] S-acetyldihydrolipoyllysine + Thiamin diphosphate (R03270, EC 1.2.4.1). Catalysed by pyruvate dehydrogenase E1 component: aceE.
Step 3: [Dihydrolipoyllysine-residue acetyltransferase] S-acetyldihydrolipoyllysine <=> Acetyl-CoA + Enzyme N6-(dihydrolipoyl)lysine. Acetyl-CoA + Enzyme N6-(dihydrolipoyl)lysine <=> CoA + [Dihydrolipoyllysine-residue acetyltransferase] S-acetyldihydrolipoyllysine (R02569, EC 2.3.1.12). Catalysed by pyruvate dehydrogenase E2 component (dihydrolipoyllysine-residue acetyltransferase): aceF (HNO51_04270), HNO51_08695, HNO51_08970.
- Alternative to steps 1-3: Pyruvate => Acetyl-CoA. Pyruvate + CoA + NAD+ <=> Acetyl-CoA + CO2 + NADH + H+ (R00209, EC 1.2.1.104). Catalysed by pyruvate dehydrogenase E1 component: aceE; dihydrolipoyl dehydrogenase: HNO51_03375, lpdA; pyruvate dehydrogenase E2 component (dihydrolipoyllysine-residue acetyltransferase): aceF, HNO51_08695, HNO51_08970.
Step 4: Enzyme N6-(dihydrolipoyl)lysine <=> Enzyme N6-(lipoyl)lysine. Reaction R07618 (HNO51_03375, lpdA), as in step 6 of module M00009.

Further reactions:
- Oxaloacetate => Phosphoenolpyruvate. ATP + Oxaloacetate <=> ADP + Phosphoenolpyruvate + CO2 (R00341, EC 4.1.1.49). Catalysed by phosphoenolpyruvate carboxykinase (ATP): HNO51_15200.
- Pyruvate => Oxaloacetate. ATP + Pyruvate + HCO3- <=> ADP + Orthophosphate + Oxaloacetate (R00344, EC 6.4.1.1). Catalysed by pyruvate carboxylase subunit A: HNO51_12840.

Compounds on the reference map, across all species:
Pyruvate; Acetyl-CoA; 2-Oxoglutarate; Oxaloacetate; Succinate; Thiamin diphosphate; Phosphoenolpyruvate; Succinyl-CoA; Fumarate; (S)-Malate; Citrate; Isocitrate; cis-Aconitate; 2-(alpha-Hydroxyethyl)thiamine diphosphate; Oxalosuccinate; 3-Carboxy-1-hydroxypropyl-ThPP; Enzyme N6-(lipoyl)lysine; Enzyme N6-(dihydrolipoyl)lysine; [Dihydrolipoyllysine-residue succinyltransferase] S-succinyldihydrolipoyllysine; [Dihydrolipoyllysine-residue acetyltransferase] S-acetyldihydrolipoyllysine

Modules complete in this genome:
- Citrate cycle, first carbon oxidation, oxaloacetate => 2-oxoglutarate (M00010)
- Citrate cycle, second carbon oxidation, 2-oxoglutarate => oxaloacetate (M00011)
- Citrate cycle (TCA cycle, Krebs cycle) (M00009)
- Pyruvate oxidation, pyruvate => acetyl-CoA (M00307)
- Methylcitrate cycle (M00982)

Related pathways:
- Glycolysis / Gluconeogenesis; Ascorbate and aldarate metabolism; Fatty acid biosynthesis; Fatty acid degradation; Oxidative phosphorylation; Arginine biosynthesis; Alanine, aspartate and glutamate metabolism; Valine, leucine and isoleucine degradation; Tyrosine metabolism; D-Amino acid metabolism; Glyoxylate and dicarboxylate metabolism
